MapMan bin: Protein modification > glycosylation > N-linked glycosylation > paucimannosidic N-glycan formation > beta-N-acetylhexosaminidase (HEXO)
Species: Allium sativum
Database: MapMan bin assignment (PLAZA 5.0)
Identifier: 18.1.1.7.1
Parent bin: Protein modification > glycosylation > N-linked glycosylation > paucimannosidic N-glycan formation

Genes assigned to this bin (16):
Asa4G02775, Asa8G01439, Asa0G03168, Asa1G02098, Asa6G02535, Asa0G04102, Asa7G07266, Asa6G02536, Asa4G02756, Asa4G03288, Asa4G03289, Asa2G02789, Asa3G01847, Asa2G01399, Asa0G01629, Asa2G00135
